Trehalose biosynthesis in Petropleomorpha daqingensis

Class: Glycan biosynthesis. Proteins placed by automatic annotation (unreviewed entries).

Member: trehalose-phosphatase (EC 3.1.3.12). Genes: GGQ55_001624 (A0A853CE05)
  alpha,alpha-trehalose 6-phosphate + H2O = alpha,alpha-trehalose + phosphate [RHEA:23420]
Other members. Genes: GGQ55_005187 (A0A853CQ67)
